Organism: Thellungiella parvula
Source: TparvulaCyc enzyme list, placed on PMN pathways by enzyme name (computationally predicted pathway/genome database)

Reaction steps:
1. dioxygen + α-linolenate => 13(S)-HPOTE (EC 1.13.11.12)
   enzyme: linolenate 13S-lipoxygenase, encoded by TP5G00010, TP1G00040, TP5G22580, TP1G15560, TP5G27600
2. 13(S)-HPOTE => H2O + (9Z,13S,15Z)-12,13-epoxyoctadeca-9,11,15-trienoate (EC 4.2.1.92)
   enzyme: allene oxide synthase, encoded by TP2G07070
3. (9Z,13S,15Z)-12,13-epoxyoctadeca-9,11,15-trienoate => 12-oxo-cis-10,15-phytodienoate (EC 5.3.99.6)
   enzyme: allene oxide cyclase, encoded by TP1G11790, TP2G15000, TP2G15020
4. H+ + NADPH + 12-oxo-cis-10,15-phytodienoate => NADP+ + 3-oxo-2-(cis-2'-pentenyl)-cyclopentane-1-octanoate (EC 1.3.1.42)
   enzyme: 12-oxophytodienoate reductase, encoded by TP3G24630, TP6G27290, TP1G08010, TP5G31840
5. 3-oxo-2-(cis-2'-pentenyl)-cyclopentane-1-octanoate + coenzyme A + ATP => 3-oxo-2-(cis-2'-pentenyl)-cyclopentane-1-octanoyl-CoA + AMP + diphosphate (EC 6.2.1)
   enzyme: 3-oxo-2-(2'-[Z]-pentenyl)cyclopentane-1-octanoate CoA ligase, encoded by TP7G17740, TP1G18190, TP1G18200, TP1G18210, TP1G18220, TP6G03840, TP2G26470
6. 3-oxo-2-(cis-2'-pentenyl)-cyclopentane-1-octanoyl-CoA + dioxygen => 3-oxo-2-(cis-2'-pentenyl)-cyclopentane-1-(E-octa-2-enoyl)-CoA + hydrogen peroxide (EC 1.3.3.6)
   enzyme: fatty-acyl coenzyme A oxidase, encoded by TP4G17950, TP7G17360
7. 3-oxo-2-(cis-2'-pentenyl)-cyclopentane-1-(E-octa-2-enoyl)-CoA + H2O => 3-oxo-2-(cis-2'-pentenyl)-cyclopentane-1-(3R-hydroxyoctanoyl)-CoA (EC 4.2.1.17)
   no enzyme is linked to this step in the database
8. NAD+ + 3-oxo-2-(cis-2'-pentenyl)-cyclopentane-1-(3R-hydroxyoctanoyl)-CoA => NADH + H+ + 3-oxo-2-(cis-2'-pentenyl)-cyclopentane-1-(3-oxooctanoyl)-CoA (EC 1.1.1.35)
   no enzyme is linked to this step in the database
9. 3-oxo-2-(cis-2'-pentenyl)-cyclopentane-1-(3-oxooctanoyl)-CoA + coenzyme A => 3-oxo-2-(cis-2'-pentenyl)-cyclopentane-1-hexanoyl-CoA + acetyl-CoA (EC 2.3.1.16)
   no enzyme is linked to this step in the database
10. 3-oxo-2-(cis-2'-pentenyl)-cyclopentane-1-hexanoyl-CoA + dioxygen => 3-oxo-2-(cis-2'-pentenyl)-cyclopentane-1-(E-hexa-2-enoyl)-CoA + hydrogen peroxide (EC 1.3.3.6)
   enzyme: fatty-acyl coenzyme A oxidase, encoded by TP4G17950, TP7G17360
11. 3-oxo-2-(cis-2'-pentenyl)-cyclopentane-1-(E-hexa-2-enoyl)-CoA + H2O => 3-oxo-2-(cis-2'-pentenyl)-cyclopentane-1-(3R-hydroxyhexanoyl)-CoA (EC 4.2.1.17)
   no enzyme is linked to this step in the database
12. NAD+ + 3-oxo-2-(cis-2'-pentenyl)-cyclopentane-1-(3R-hydroxyhexanoyl)-CoA => NADH + H+ + 3-oxo-2-(cis-2'-pentenyl)-cyclopentane-1-(3-oxohexanoyl)-CoA (EC 1.1.1.35)
   no enzyme is linked to this step in the database
13. 3-oxo-2-(cis-2'-pentenyl)-cyclopentane-1-(3-oxohexanoyl)-CoA + coenzyme A => 3-oxo-2-(cis-2'-pentenyl)-cyclopentane-1-butanoyl-CoA + acetyl-CoA (EC 2.3.1.16)
   no enzyme is linked to this step in the database
14. 3-oxo-2-(cis-2'-pentenyl)-cyclopentane-1-butanoyl-CoA + dioxygen => 3-oxo-2-(cis-2'-pentenyl)-cyclopentane-1-(E-buta-2-enoyl)-CoA + hydrogen peroxide (EC 1.3.3.6)
   no enzyme is linked to this step in the database
15. 3-oxo-2-(cis-2'-pentenyl)-cyclopentane-1-(E-buta-2-enoyl)-CoA + H2O => 3-oxo-2-(cis-2'-pentenyl)-cyclopentane-1-(3R-hydroxybutanoyl)-CoA (EC 4.2.1.17)
   no enzyme is linked to this step in the database
16. NAD+ + 3-oxo-2-(cis-2'-pentenyl)-cyclopentane-1-(3R-hydroxybutanoyl)-CoA => NADH + H+ + 3-oxo-2-(cis-2'-pentenyl)-cyclopentane-1-(3-oxobutanoyl)-CoA (EC 1.1.1.35)
   no enzyme is linked to this step in the database
17. 3-oxo-2-(cis-2'-pentenyl)-cyclopentane-1-(3-oxobutanoyl)-CoA + coenzyme A => (+)-7-epi-jasmonoyl-CoA + acetyl-CoA (EC 2.3.1.16)
   no enzyme is linked to this step in the database
18. (+)-7-epi-jasmonoyl-CoA + H2O => H+ + (+)-7-epi-jasmonate + coenzyme A (EC 3.1.2.20)
   no enzyme is linked to this step in the database
19. (+)-7-epi-jasmonate <=> (-)-jasmonate (spontaneous)

Genes (22): TP5G00010, TP1G00040, TP5G22580, TP1G15560, TP5G27600, TP2G07070, TP1G11790, TP2G15000, TP2G15020, TP3G24630, TP6G27290, TP1G08010, TP5G31840, TP7G17740, TP1G18190, TP1G18200, TP1G18210, TP1G18220, TP6G03840, TP2G26470, TP4G17950, TP7G17360

The pathway described above is: jasmonic acid biosynthesis

Identifier: PWY-735
Synonyms: jasmonate biosynthesis
Pathway class: Jasmonate Biosynthesis; Fatty Acid Derivative Biosynthesis
Evidence in the reference record: computational

Summary (from the reference record of this pathway):
Jasmonic acid (JA), its cyclic precursors and derivatives are collectively referred to as jasmonates (JAs). Jasmonates are important intracellular regulators mediating diverse developmental processes, such as seed germination, flower and fruit development, leaf abscission, and senescence [PMID 11607536]. In addition, jasmonates induce plant defense responses against a group of pathogens [PMID 10066616] and mechanical or herbivorous insect-driven wounding [PMID 1594598]. JA biosynthesis starts with the conversion of linolenate to 12-oxo-phytodienoate (OPDA) in the chloroplast, by sequential actions of lipoxygenase (LOX), allene oxide synthase (AOS) and allene oxide cyclase (AOC). OPDA once formed in the chloroplast needs to be transported into the peroxisome where it is reduced by OPDA reductase to give rise to 3-oxo-2(cis-2'-pentenyl)-cyclopentane-1-octanoate (OPC8). OPC8, in its CoA form, is converted to JA by shortening six carbons from the octanoate side chain via three cycles of beta oxidation. The final steps of JA synthesis is catalyzed by three core enzymes of the beta-oxidation cycle, acyl-CoA oxidase (ACX), multifunctional protein containing 2-trans-enoyl-CoA hydratase and 3-hydroxyacyl-CoA dehydrogenase activities, and 3-ketoacyl-CoA thiolase (KAT). JA biosynthesis is regulated at the transcriptional level. Strong correlation of gene expression of the Arabidopsis OPR3 (At2g06050) with 13-LOX (At1g72520, At1g17420), AOC (At3g25780), AOS (At5g42650) and OPCL1 (At1g20510) was reported in [PMID 16963437].
